Pathway: Quorum sensing - Candidatus Methylopumilus planktonicus
KEGG pathway mbat02024
Organism: Candidatus Methylopumilus planktonicus (Prokaryotes > Bacteria > Betaproteobacteria > Methylopumilus)
Genes are placed on KEGG's reference pathway by orthology. The organism may not use every step.
Class: Cellular Processes > Cellular community - prokaryotes

Quorum sensing (QS) is a regulatory system that allows bacteria to share information about cell density and adjust gene expression accordingly. All QS bacteria produce and release chemical signal molecules called autoinducers (AIs) that increase in concentration as a function of cell density. The most commonly studied AIs belong to one of the following three categories: acylated homoserine lactones, also referred to as AI-1, used by Gram-negative bacteria; peptide signals, used by Gram-positive bacteria; and AI-2, used by both Gram-negative and Gram-positive bacteria. QS can be divided into at least 4 steps: production of AIs by the bacterial cell; release of AIs, either actively or passively, into the surrounding environment; recognition of AIs by specific receptors; and leading to changes in gene regulation once they exceed a threshold concentration. The processes controlled by QS include virulence, competence, conjugation, antibiotic production, motility, sporulation, and biofilm formation.

Genes
hfq (BN1208_0883): RNA-binding protein Hfq [K03666]
trpE (BN1208_1296): Anthranilate synthase component 1 [K01657; EC 4.1.3.27]
trpG (BN1208_1295): bifunctional protein:[Includes: para-aminobenzoate synthase glutamine amidotransferase component II (ADC synthase); anthranilate synthase component II] [K01658; EC 4.1.3.27]
ribD (BN1208_0626): fused diaminohydroxyphosphoribosylaminopyrimidine deaminase;5-amino-6-(5-phosphoribosylamino) uracil reductase [K11752; EC 3.5.4.26, 1.1.1.193]
BN1208_0017: RND efflux system, outer membrane lipoprotein, NodT family [K18139]
BN1208_0831: Peptide ABC transporter, periplasmic peptide-binding protein [K02035]
appB (BN1208_0832): Oligopeptide transport system permease protein AppB [K02033]
ddpC (BN1208_0833): D-ala-D-ala transporter subunit; membrane component of ABC superfamily [K02034]
yidC (BN1208_1405): Membrane protein insertase YidC [K03217]
secE (BN1208_0198): Protein translocase subunit SecE [K03073]
BN1208_0459: Preprotein translocase, SecG subunit [K03075]
secY (BN1208_0232): preprotein translocase membrane subunit [K03076]
yajC (BN1208_1130): SecYEG protein translocase auxillary subunit [K03210]
secA (BN1208_1149): preprotein translocase subunit, ATPase [K03070; EC 7.4.2.8]
ftsY (BN1208_1062): Signal recognition particle receptor FtsY [K03110]
secB (BN1208_0338): Protein-export protein SecB [K03071]
ffh (BN1208_1124): Signal Recognition Particle (SRP) component with 4.5S RNA (ffs) [K03106; EC 3.6.5.4]
